# Vesicle trafficking > ER export trafficking > vesicle tethering > TRAPP-I tethering complex > component TRAPPC3/BET3

Organism: Zostera marina
Source: MapMan bin assignment (PLAZA 5.0)

Genes assigned to this bin (1):
- Zosma03g15750

Identifier: 22.1.3.1.3
Parent bin: Vesicle trafficking > ER export trafficking > vesicle tethering > TRAPP-I tethering complex
